A KEGG organism pathway
Organism: Stenotrophomonas cyclobalanopsidis (Prokaryotes > Bacteria > other Gammaproteobacteria > Stenotrophomonas)
The steps and any description are KEGG's general ones. This genome's genes are matched to them by orthology.
Only part of this genome's gene assignments is listed here.

Reactions:
  L-Selenocysteine => L-Alanine + Hydrogen selenide. L-Selenocysteine + Reduced acceptor <=> Hydrogen selenide + L-Alanine + Acceptor (R03599, EC 4.4.1.16). Catalysed by cysteine desulfurase / selenocysteine lyase: AB1723_01165.
  Se-Methyl-L-selenocysteine => Methaneselenol. Se-Methyl-L-selenocysteine + H2O <=> Pyruvate + Ammonia + Methaneselenol (R09366, EC 4.4.1.1). Catalysed by cystathionine gamma-lyase: AB1723_17995.
  L-Selenocysteine => L-Selenocystathionine. O-Phosphorylhomoserine + L-Selenocysteine <=> L-Selenocystathionine + Orthophosphate (R04944, EC 2.5.1.48). Catalysed by cystathionine gamma-synthase: AB1723_10010.
  L-Selenomethionine => Methaneselenol. L-Selenomethionine + H2O <=> Methaneselenol + Ammonia + 2-Oxobutanoate (R04770, EC 4.4.1.1). Catalysed by cystathionine gamma-lyase: AB1723_17995.
  L-Selenomethionine => Selenomethionyl-tRNA(Met). ATP + L-Selenomethionine + tRNA(Met) <=> AMP + Diphosphate + Selenomethionyl-tRNA(Met) (R04773, EC 6.1.1.10). Catalysed by methionyl-tRNA synthetase: metG (AB1723_09410).
  L-Selenocysteine => L-Selenocystathionine. O-Succinyl-L-homoserine + L-Selenocysteine <=> L-Selenocystathionine + Succinate (R04946, EC 2.5.1.48). Catalysed by cystathionine gamma-synthase: AB1723_10010.
  Selenite => Hydrogen selenide. Hydrogen selenide + 3 NADP+ + 3 H2O <=> Selenite + 3 NADPH + 5 H+ (R03596, EC 1.8.1.9). Catalysed by thioredoxin reductase (NADPH): trxB (AB1723_05595).
  Methylselenic acid => Methaneselenol. 2 NADPH + 2 H+ + Methylselenic acid <=> 2 NADP+ + 2 H2O + Methaneselenol (R09372, EC 1.8.1.9). Catalysed by thioredoxin reductase (NADPH): trxB.

Name of this pathway: Selenocompound metabolism - Stenotrophomonas cyclobalanopsidis
KEGG pathway scyc00450
Class: Metabolism > Metabolism of other amino acids
